# Cysteine and methionine metabolism - Vescimonas fastidiosa
KEGG pathway vfa00270
Organism: Vescimonas fastidiosa (Prokaryotes > Bacteria > Clostridia > Vescimonas)
Projected from a reference pathway through KEGG orthologs, so not all of it need apply to this organism.
Class: Metabolism > Amino acid metabolism

Cysteine and methionine are sulfur-containing amino acids. Cysteine is synthesized from serine through different pathways in different organism groups. In bacteria and plants, cysteine is converted from serine (via acetylserine) by transfer of hydrogen sulfide. In animals, methionine-derived homocysteine is used as sulfur source and its condensation product with serine (cystathionine) is converted to cysteine. Cysteine is metabolized to pyruvate in multiple routes. Methionine is an essential amino acid, which animals cannot synthesize. In bacteria and plants, methionine is synthesized from aspartate. S-Adenosylmethionine (SAM), synthesized from methionine and ATP, is a methyl group donor in many important transfer reactions including DNA methylation for regulation of gene expression. SAM may also be used to regenerate methionine in the methionine salvage pathway.

Cysteine biosynthesis, serine => cysteine (module M00021, complete in this genome):
1) L-Serine <=> O-Acetyl-L-serine. L-Serine + Acetyl-CoA <=> O-Acetyl-L-serine + CoA (R00586, EC 2.3.1.30). Catalysed by serine O-acetyltransferase: MM35RIKEN_13550.
2) O-Acetyl-L-serine + Hydrogen sulfide => L-Cysteine. O-Acetyl-L-serine + Hydrogen sulfide <=> L-Cysteine + Acetate (R00897, EC 2.5.1.47). Catalysed by cysteine synthase: cysK (MM35RIKEN_00340).

Methionine biosynthesis, aspartate => homoserine => methionine (module M00017, partly present):
1) L-Aspartate => 4-Phospho-L-aspartate. ATP + L-Aspartate <=> ADP + 4-Phospho-L-aspartate (R00480, EC 2.7.2.4). Catalysed by aspartate kinase: lysC (MM35RIKEN_13690).
2) 4-Phospho-L-aspartate => L-Aspartate 4-semialdehyde. L-Aspartate 4-semialdehyde + Orthophosphate + NADP+ <=> 4-Phospho-L-aspartate + NADPH + H+ (R02291, EC 1.2.1.11). Catalysed by aspartate-semialdehyde dehydrogenase: MM35RIKEN_13680.
3) L-Aspartate 4-semialdehyde <=> L-Homoserine. L-Homoserine + NAD+ <=> L-Aspartate 4-semialdehyde + NADH + H+ (R01773, EC 1.1.1.3). Catalysed by homoserine dehydrogenase: MM35RIKEN_13810. Alternatively: L-Homoserine + NADP+ <=> L-Aspartate 4-semialdehyde + NADPH + H+ (R01775, EC 1.1.1.3). Catalysed by homoserine dehydrogenase: MM35RIKEN_13810.
4) L-Homoserine <=> O-Succinyl-L-homoserine. Reaction R01777. No gene is listed for this step.
5) O-Succinyl-L-homoserine => L-Cystathionine. Reaction R03260. No gene is listed for this step.
6) From the product of step 3: L-Homoserine => O-Phospho-L-homoserine. ATP + L-Homoserine <=> ADP + O-Phospho-L-homoserine (R01771, EC 2.7.1.39). Catalysed by homoserine kinase: thrB (MM35RIKEN_13710).
7) O-Phospho-L-homoserine => L-Cystathionine. Reaction R13363. No gene is listed for this step.
8) L-Cystathionine => L-Homocysteine. Reaction R01286. No gene is listed for this step.
9) L-Homocysteine => L-Methionine. Reaction R00946 or R04405. No gene is listed for this step.

Cysteine biosynthesis, methionine => cysteine (module M00609, partly present):
1) L-Methionine => S-Adenosyl-L-methionine. Orthophosphate + Diphosphate + S-Adenosyl-L-methionine <=> ATP + L-Methionine + H2O (R00177, EC 2.5.1.6). Catalysed by S-adenosylmethionine synthetase: metK (MM35RIKEN_11290).
2) S-Adenosyl-L-methionine => S-Adenosyl-L-homocysteine. Reaction R10404. No gene is listed for this step.
3) S-Adenosyl-L-homocysteine => S-Ribosyl-L-homocysteine. S-Adenosyl-L-homocysteine + H2O <=> S-Ribosyl-L-homocysteine + Adenine (R00194, EC 3.2.2.9). Catalysed by adenosylhomocysteine nucleosidase: mtnN (MM35RIKEN_21440).
4) S-Ribosyl-L-homocysteine => L-Homocysteine. S-Ribosyl-L-homocysteine <=> (S)-4,5-Dihydroxypentane-2,3-dione + L-Homocysteine (R01291, EC 4.4.1.21). Catalysed by S-ribosylhomocysteine lyase: luxS (MM35RIKEN_21450).
5) L-Homocysteine => L-Cystathionine. Reaction R10305. No gene is listed for this step.
6) L-Cystathionine <=> L-Cysteine. Reaction R01001. No gene is listed for this step.

Further reactions:
- 5'-Methylthioadenosine => 5-Methylthio-D-ribose. 5'-Methylthioadenosine + H2O <=> Adenine + 5-Methylthio-D-ribose (R01401, EC 3.2.2.9). Catalysed by adenosylhomocysteine nucleosidase: mtnN.
- 5'-Methylthioadenosine => S-Methyl-5-thio-D-ribose 1-phosphate. 5'-Methylthioadenosine + Orthophosphate <=> Adenine + S-Methyl-5-thio-D-ribose 1-phosphate (R01402, EC 2.4.2.28). Catalysed by purine-nucleoside/S-methyl-5'-thioadenosine phosphorylase / adenosine deaminase: MM35RIKEN_21060.
- S-Adenosyl-L-methionine => S-Adenosyl-L-homocysteine. S-Adenosyl-L-methionine + DNA cytosine <=> S-Adenosyl-L-homocysteine + 5-Methylcytosine in DNA (R04858, EC 2.1.1.37). Catalysed by DNA (cytosine-5)-methyltransferase 1: dcm (MM35RIKEN_13180), dcm (MM35RIKEN_13190).
- 3-Sulfino-L-alanine => 3-Sulfinylpyruvate. 3-Sulfino-L-alanine + 2-Oxoglutarate <=> 3-Sulfinylpyruvate + L-Glutamate (R02619, EC 2.6.1.1). Catalysed by aspartate aminotransferase: aspB (MM35RIKEN_11330); aspartate aminotransferase: MM35RIKEN_06880.
- Mercaptopyruvate => 3-Mercaptolactate. 3-Mercaptolactate + NAD+ <=> Mercaptopyruvate + NADH + H+ (R03104, EC 1.1.1.27). Catalysed by L-lactate dehydrogenase: ldh (MM35RIKEN_16980).
- L-Cysteine <=> Mercaptopyruvate. L-Cysteine + 2-Oxoglutarate <=> Mercaptopyruvate + Glutamate (R00896, EC 2.6.1.1). Catalysed by aspartate aminotransferase: aspB; aspartate aminotransferase: MM35RIKEN_06880.
- L-Cysteate <=> 3-Sulfopyruvate. L-Cysteate + 2-Oxoglutarate <=> 3-Sulfopyruvate + L-Glutamate (R02433, EC 2.6.1.1). Catalysed by aspartate aminotransferase: aspB; aspartate aminotransferase: MM35RIKEN_06880.
- L-Serine => Dehydroalanine. L-Serine <=> Dehydroalanine + H2O (R00590, EC 4.3.1.17). Catalysed by L-serine dehydratase: MM35RIKEN_11030, MM35RIKEN_12870, MM35RIKEN_12880.
- O-Phospho-L-serine <=> 3-Phosphonooxypyruvate. O-Phospho-L-serine + 2-Oxoglutarate <=> 3-Phosphonooxypyruvate + L-Glutamate (R04173, EC 2.6.1.52). Catalysed by phosphoserine aminotransferase: MM35RIKEN_10700.
- 3-Phosphonooxypyruvate <=> 3-Phospho-D-glycerate. 3-Phospho-D-glycerate + NAD+ <=> 3-Phosphonooxypyruvate + NADH + H+ (R01513, EC 1.1.1.95). Catalysed by D-3-phosphoglycerate dehydrogenase / 2-oxoglutarate reductase: serA (MM35RIKEN_10710).
- O-Phospho-L-serine => L-Cysteine. O-Phospho-L-serine + Hydrogen sulfide <=> L-Cysteine + Orthophosphate (R07274, EC 2.5.1.47). Catalysed by cysteine synthase: cysK.

Modules complete in this genome:
- Cysteine biosynthesis, serine => cysteine (M00021)
